Proline degradation in Xylophilus rhododendri KACC 21265

Genome GCF_009906855.1 (Betaproteobacteria); 2 of 2 orthologous groups present.

- AdhE, Succinate-semialdehyde dehydrogenase (COG1012; EC 1.2.1.16): GT347_RS05300 (WP_160550970.1, 492 aa), GT347_RS06370 (WP_160551164.1, 493 aa), GT347_RS10430 (WP_160551888.1, 491 aa), GT347_RS11200 (WP_160552028.1, 484 aa), GT347_RS11670 (WP_160552114.1, 486 aa), GT347_RS12330 (WP_160552226.1, 504 aa), GT347_RS13080 (WP_229722914.1, 490 aa), GT347_RS16560 (WP_160553259.1, 509 aa), GT347_RS17840 (WP_160553484.1, 495 aa), GT347_RS22820 (WP_160554371.1, 481 aa), GT347_RS23540 (WP_160554500.1, 506 aa), GT347_RS24255 (WP_229722949.1, 490 aa), GT347_RS24990 (WP_160555511.1, 480 aa), GT347_RS25835 (WP_160554915.1, 478 aa)
  (1) succinate semialdehyde + NADP(+) + H2O = succinate + NADPH + 2 H(+). (2) succinate semialdehyde + NAD(+) + H2O = succinate + NADH + 2 H(+)
- PutA, Proline dehydrogenase (COG0506; EC 1.5.5.2): GT347_RS24490 (WP_160554676.1, 1257 aa)
  L-proline + a quinone = (S)-1-pyrroline-5-carboxylate + a quinol + H(+)
